# Salmonella infection - Gavia stellata (red-throated loon)
KEGG pathway gste05132
Organism: Gavia stellata (red-throated loon) (Eukaryotes > Animals > Birds > other Neoaves)
The steps and any description are KEGG's general ones. This genome's genes are matched to them by orthology.
Only part of this genome's gene assignments is listed here.
Class: Human Diseases > Infectious disease: bacterial

Salmonella infection usually presents as a self-limiting gastroenteritis or the more severe typhoid fever and bacteremia. The common disease-causing Salmonella species in human is a single species, Salmonella enterica, which has numerous serovars. Following intestinal colonization Salmonella inject effector proteins into the host cells using a type III secretion system (T3SS), T3SS1. Then a small group of effector proteins induce rearrangement of the actin cytoskeleton resulting in membrane ruffles and rapid internalization of the bacteria.The T3SS2 is responsible for translocating effector proteins that direct Salmonella-containing vacuole (SCV) maturation. The majority of the bacteria are known to survive and replicate in SCV.

Interactions and regulation (reference wiring, genes placed by orthology)
* Key: -> activation, -| inhibition, => induced expression, =| repressed expression, --- binding, -+- dissociation, ..> indirect effect, -/- lost interaction, ... state change.
* RAB5A/RAB5C --- PIK3C3
* the complex of DYNC1H1 group (DYNC1H1, DYNC1I1, DYNC1I2, DYNC1LI1, DYNC1LI2, DYNC2LI1, DYNLL2, DYNLRB1, DYNLRB2, DYNLT3, DYNLT1, 104253315 [DYNLL]) + DCTN1 group (DCTN1, DCTN3, DCTN4, DCTN5, ACTR1A, ACTR10) --- the complex of 104252323 [TUBA] group (104252323 [TUBA], 104252655 [TUBA], 104256489 [TUBA], 104256490 [TUBA]) + TUBB1/TUBB4B/TUBB6
* RAB7A --- FYCO1
* FYCO1 --- KIF5C group (KIF5C, KIF5B, KLC1, KLC4)
* KIF5C group --- the complex of 104252323 [TUBA] group + TUBB1/TUBB4B/TUBB6
* 104250298 [ARL8] --- PLEKHM2
* PLEKHM2 -> KIF5C group
* PLEKHM2 -| RAB9A/RAB9B
* RAB9A/RAB9B -> M6PR (indirect effect)
* RAB9A/RAB9B --- GCC2
* PFN4/104264147 [PFN] -> ACTG1/ACTB (indirect effect)
* ANXA2 --- 104254238 [AHNAK]
* 104254238 [AHNAK] --- ACTG1/ACTB
* 104252029 [RALA] -> the complex of EXOC2 + EXOC5
* ARHGEF26 -> RHOG
* RHOG -> ELMO2
* CDC42 -> NOD1; PAK1/PAK3 (indirect effect)
* PAK1/PAK3 -> RAF1 (phosphorylation)
* RAF1 -> MAP2K1/MAP2K2 (phosphorylation)
* MAP2K1/MAP2K2 -> MAPK1 (phosphorylation)
* MAPK1 -> JUN
* JUN => 104254402 [IL8] group (104254402 [IL8], 104259682 [IL8], 104259683 [IL8], 104259687 [IL8])
* NOD1 -> RIPK2/104253189 [RIPK2]
* RIPK2/104253189 [RIPK2] -> NFKB1 (indirect effect)
* NFKB1 => 104254402 [IL8] group
* RHOA -> NOD1 (indirect effect)
* RAC1 -> NOD1; PAK1/PAK3 (indirect effect)
* RAC1 -> the complex of WASF3 + ABI1 + NCKAP1 + CYFIP2
* the complex of WASF3 + ABI1 + NCKAP1 + CYFIP2 -> ACTR2 group (ACTR2, ACTR3B, ACTR3, ARPC5L, ARPC5, ARPC3, ARPC1A, ARPC2)
* ACTR2 group -> ACTG1/ACTB
* PIK3CD group (PIK3CD, PIK3CB, PIK3CA, PIK3CG, PIK3C2G, PIK3C2A) is linked to CYTH4/CYTH3 via Phosphatidylinositol-3,4,5-trisphosphate
* PIK3CD group is linked to SNX9 via 1-Phosphatidyl-1D-myo-inositol 3,4-bisphosphate
* SNX9 -> WASL (indirect effect)
* CYTH4/CYTH3 -> ARF6
* ARF6 -> ARF1
* ARF1 -> the complex of WASF3 + ABI1 + NCKAP1 + CYFIP2
* HSP90AB1/HSP90AA1/HSP90B1 -> RIPK2/104253189 [RIPK2]
* KPNA1/KPNA4/KPNA3 -> NFKB1
* Lipopolysaccharide -> CD14
* CD14 -> the complex of LY96 + TLR4
* the complex of LY96 + TLR4 -> the complex of MYD88 + TIRAP
* the complex of MYD88 + TIRAP -> IRAK4
* IRAK4 -> TRAF6
* TRAF6 -> TAB1/TAB2/TAB3
* TAB1/TAB2/TAB3 -> the complex of IKBKB + CHUK; MAP2K3/MAP2K6; MAP2K4 (phosphorylation)
* the complex of IKBKB + CHUK -> NFKBIA; RPS3 (phosphorylation)
* NFKBIA -+- NFKB1
* RPS3 -> NFKB1
* MAP2K4 -> MAPK9/MAPK8/MAPK10 (phosphorylation)
* MAPK9/MAPK8/MAPK10 -> JUN (phosphorylation)
* MAP2K3/MAP2K6 -> MAPK1; MAPK11 group (MAPK11, MAPK14, MAPK13, MAPK12) (phosphorylation)
* MAPK11 group -> JUN
* the complex of MYD88 + TIRAP -> IRAK4
* the complex of SKP1 + FBXO22 -> NFKBIA (ubiquitination)
* TLR5 -> MYD88
* MYD88 -> IRAK4
* HRAS -> RAF1
* CTNNB1 -> TCF7L2/LEF1
* 104256345 [TNFRSF1A] -> the complex of TRADD + TRAF2 + RIPK1 + BIRC2
* the complex of TRADD + TRAF2 + RIPK1 + BIRC2 -> TAB1/TAB2/TAB3; FADD
* FADD -> CASP8/104262083 [CASP8]
* CASP8/104262083 [CASP8] -> CASP3; CASP7/104255510 [CASP7]
* GAPDH -> the complex of TRADD + TRAF2 + RIPK1 + BIRC2
* RHOH -> AKT3/AKT1/AKT2 (indirect effect)
* AKT3/AKT1/AKT2 -| CASP3 (indirect effect)
* TRAF6 -> BAK1 (indirect effect)
* BAK1 -> 104263537 [CYC] (indirect effect)
* TNFSF10 -> TNFRSF10B
* TNFRSF10B -> FADD
* AKT3/AKT1/AKT2 -| 104264268 [CASP1] (indirect effect)
* 104264268 [CASP1] -> 104264268 [CASP1] (indirect effect)
* 104264268 [CASP1] -> IL18
* NLRC4 -> 104264268 [CASP1]
* RAC1 -> 104264268 [CASP1] (indirect effect)
* 104264268 [CASP1] -> 104264268 [CASP1] (indirect effect)

Genes
* GAPDH (104262965): glyceraldehyde-3-phosphate dehydrogenase [K00134; EC 1.2.1.12]
* PIK3C3 (104250711): phosphatidylinositol 3-kinase [K00914; EC 2.7.1.137]
* PIK3CD (104258937): LOW QUALITY PROTEIN: phosphatidylinositol 4,5-bisphosphate 3-kinase catalytic subunit delta isoform [K00922; EC 2.7.1.153]
* PIK3CB (104260572): phosphatidylinositol 4,5-bisphosphate 3-kinase catalytic subunit beta isoform isoform X1 [K00922; EC 2.7.1.153]
* PIK3CA (104261063): LOW QUALITY PROTEIN: phosphatidylinositol 4,5-bisphosphate 3-kinase catalytic subunit alpha isoform [K00922; EC 2.7.1.153]
* PIK3C2G (104255970): phosphatidylinositol-4-phosphate 3-kinase [K00923; EC 2.7.1.154]
* PIK3C2A (104261503): phosphatidylinositol-4-phosphate 3-kinase [K00923; EC 2.7.1.154]
* 104264268: LOW QUALITY PROTEIN: caspase-1-like [K01370; EC 3.4.22.36]
* CTNNB1 (104259786): catenin beta 1 [K02105]
* CASP3 (104257206): caspase 3 [K02187; EC 3.4.22.56]
* FADD (104251734): FAS-associated death domain protein [K02373]
* NFKB1 (104261864): nuclear factor NF-kappa-B p105 subunit [K02580]
* HRAS (104254756): GTPase HRas [K02833]
* RIPK1 (104260433): receptor-interacting serine/threonine-protein kinase 1 [K02861; EC 2.7.11.1]
* RPS3 (104264440): small subunit ribosomal protein S3e [K02985]
* SKP1 (104259570): S-phase kinase-associated protein 1 [K03094]
* 104256345: tumor necrosis factor receptor superfamily member 1A-like [K03158]
* TRADD (104251945): tumor necrosis factor receptor type 1-associated DEATH domain protein [K03171]
* TRAF2 (104261965): TNF receptor-associated factor 2 [K03173; EC 2.3.2.27]
* TRAF6 (104254122): TNF receptor-associated factor 6 [K03175; EC 2.3.2.27]
* TXN2 (104258107): thioredoxin [K03671]
* TXN (104263088): thioredoxin [K03671]
* HSP90AB1 (104261416): heat shock protein HSP 90-beta isoform X1 [K04079]
* HSP90AA1 (104262980): heat shock protein HSP 90-alpha [K04079]
* RAF1 (104251683): RAF proto-oncogene serine/threonine-protein kinase-like [K04366; EC 2.7.11.1]
* MAP2K1 (104257768): dual specificity mitogen-activated protein kinase kinase 1 [K04368; EC 2.7.12.2]
* MAP2K2 (104257187): dual specificity mitogen-activated protein kinase kinase 2 [K04369; EC 2.7.12.2]
* MAPK1 (104265038): mitogen-activated protein kinase 1 [K04371; EC 2.7.11.24]
* CD14 (104250443): LOW QUALITY PROTEIN: monocyte differentiation antigen CD14 [K04391]
* RAC1 (104252813): ras-related C3 botulinum toxin substrate 1 [K04392]
* CDC42 (104264245): cell division control protein 42 homolog isoform X1 [K04393]
* CASP7 (104253384): caspase 7 [K04397; EC 3.4.22.60]
* 104255510: caspase 7 [K04397; EC 3.4.22.60]
* CASP8 (104255507): caspase-8 [K04398; EC 3.4.22.61]
* 104262083: caspase-8-like [K04398; EC 3.4.22.61]
* TAB1 (104261669): TAK1-binding protein 1 [K04403]
* TAB2 (104263509): TAK1-binding protein 2 [K04404]
* PAK1 (104263993): serine/threonine-protein kinase PAK 1 [K04409; EC 2.7.11.1]
* MAP2K4 (104254634): dual specificity mitogen-activated protein kinase kinase 4 [K04430; EC 2.7.12.2]
* MAP2K3 (104262007): dual specificity mitogen-activated protein kinase kinase 3 [K04432; EC 2.7.12.2]
* MAP2K6 (104261135): dual specificity mitogen-activated protein kinase kinase 6 [K04433; EC 2.7.12.2]
* MAPK9 (104255912): mitogen-activated protein kinase 9 isoform X1 [K04440; EC 2.7.11.24]
* MAPK8 (104261666): mitogen-activated protein kinase 8 isoform X1 [K04440; EC 2.7.11.24]
* MAPK10 (104262317): mitogen-activated protein kinase 10 [K04440; EC 2.7.11.24]
* MAPK11 (104250287): mitogen-activated protein kinase 11 [K04441; EC 2.7.11.24]
* MAPK14 (104251557): mitogen-activated protein kinase 14 [K04441; EC 2.7.11.24]
* MAPK13 (104251718): mitogen-activated protein kinase 13 [K04441; EC 2.7.11.24]
* MAPK12 (104254581): mitogen-activated protein kinase 12 [K04441; EC 2.7.11.24]
* JUN (104253202): transcription factor AP-1 [K04448]
* AKT3 (104251128): RAC-gamma serine/threonine-protein kinase [K04456; EC 2.7.11.1]
* AKT1 (104253346): RAC-alpha serine/threonine-protein kinase [K04456; EC 2.7.11.1]
* AKT2 (104263412): RAC-beta serine/threonine-protein kinase [K04456; EC 2.7.11.1]
* CHUK (104260485): inhibitor of nuclear factor kappa-B kinase subunit alpha [K04467; EC 2.7.11.10]
* TCF7L2 (104263863): transcription factor 7-like 2 [K04491]
* LEF1 (104254847): lymphoid enhancer-binding factor 1 [K04492]
* RHOA (104261228): transforming protein RhoA [K04513]
* DCTN1 (104256821): LOW QUALITY PROTEIN: dynactin subunit 1 [K04648]
* TNFSF10 (104261974): LOW QUALITY PROTEIN: tumor necrosis factor ligand superfamily member 10 [K04721]
* TNFRSF10B (104258706): LOW QUALITY PROTEIN: tumor necrosis factor receptor superfamily member 10B [K04722]
* MYD88 (104252140): myeloid differentiation primary response protein MyD88 [K04729]
* IRAK4 (104251131): interleukin-1 receptor-associated kinase 4 [K04733; EC 2.7.11.1]
* NFKBIA (104258165): NF-kappa-B inhibitor alpha [K04734]
* LY96 (104262923): lymphocyte antigen 96 [K05400]
* TIRAP (104262629): toll-interleukin 1 receptor (TIR) domain-containing adaptor protein [K05403]
* IL18 (104252302): interleukin-18 isoform X1 [K05482]
* ACTG1 (104256358): actin, cytoplasmic 2-like [K05692]
* ACTB (104259915): actin, cytoplasmic 2 isoform X1 [K05692]
* PAK3 (104260748): serine/threonine-protein kinase PAK 3 [K05733; EC 2.7.11.1]
* CYFIP2 (104263345): cytoplasmic FMR1-interacting protein 2 isoform X1 [K05749]
* NCKAP1 (104259208): NCK-associated protein 1 [K05750]
* ARPC5L (104255485): actin-related protein 2\/3 complex subunit 5-like protein [K05754]
* ARPC5 (104264644): actin-related protein 2\/3 complex subunit 5 [K05754]
* ARPC3 (104258331): actin-related protein 2\/3 complex subunit 3 [K05756]
* ARPC1A (104251819): actin-related protein 2\/3 complex subunit 1A [K05757]
* ARPC2 (104258151): actin-related protein 2\/3 complex subunit 2 [K05758]
* PFN4 (104260189): profilin-4 [K05759]
* 104264147: profilin-2 [K05759]
* WASF3 (104263583): wiskott-Aldrich syndrome protein family member 3 isoform X1 [K06083]
* PTPRC (104250532): receptor-type tyrosine-protein phosphatase C [K06478; EC 3.1.3.48]
* PODXL (104253461): podocalyxin-like [K06817]
* EXOC7 (104251570): exocyst complex component 7 [K07195]
* IKBKB (104250915): inhibitor of nuclear factor kappa-B kinase subunit beta [K07209; EC 2.7.11.10]
* 104252323: tubulin alpha-3 chain [K07374]
* 104252655: tubulin alpha-8 chain [K07374]
* 104256489: LOW QUALITY PROTEIN: tubulin alpha-3 chain-like [K07374]
* 104256490: tubulin alpha-1D chain-like [K07374]
* TUBB1 (104252222): tubulin beta-1 chain isoform X1 [K07375]
* TUBB4B (104255793): tubulin beta chain isoform X1 [K07375]
* TUBB6 (104262250): tubulin beta-5 chain [K07375]
* 104252029: Ras-related protein Ral-A [K07834]
* RHOG (104253328): rho-related GTP-binding protein RhoG [K07863]
* RHOJ (104257984): Ras homolog gene family, member J [K07864]
* RHOH (104261935): Ras homolog gene family, member H [K07873]
* RAB5A (104254657): ras-related protein Rab-5A [K07887]
* RAB5C (104254277): ras-related protein Rab-5C [K07889]
* RAB7A (104257279): ras-related protein Rab-7a isoform X1 [K07897; EC 3.6.5.2]
* RAB9A (104253284): Ras-related protein Rab-9A [K07899]
* RAB9B (104254314): Ras-related protein Rab-9B [K07900]
* ARF1 (104255586): ADP-ribosylation factor 1 isoform X1 [K07937]
* ARF6 (104253255): ADP-ribosylation factor 6 [K07941]
* 104250298: ADP-ribosylation factor-like protein 8B [K07955]
* NOD1 (104259114): nucleotide-binding oligomerization domain-containing protein 1 [K08727]
* 104263537: cytochrome c [K08738]
* 104253189: receptor-interacting serine/threonine-protein kinase 2-like [K08846; EC 2.7.11.1]
* RIPK2 (104259807): receptor-interacting serine/threonine-protein kinase 2 [K08846; EC 2.7.11.1]
* MLKL (104264171): mixed lineage kinase domain-like protein [K08849; EC 2.7.11.1]
* HSP90B1 (104251307): heat shock protein 90kDa beta [K09487]
* 104254402: interleukin-8-like [K10030]
* 104259682: interleukin-8-like [K10030]
* 104259683: interleukin-8 [K10030]
* 104259687: interleukin-8-like [K10030]
* M6PR (104253601): cation-dependent mannose-6-phosphate receptor [K10089]
* TLR4 (104255144): toll-like receptor 4 [K10160]
* TLR5 (104264431): toll-like receptor 5 [K10168]
* FBXO22 (104263806): F-box protein 22 [K10302]
* MYL2 (104252284): myosin regulatory light chain 2A, cardiac muscle isoform-like [K10351]
* KIF5C (104258697): kinesin heavy chain isoform 5C [K10396; EC 5.6.1.3]
* KIF5B (104260165): kinesin-1 heavy chain [K10396; EC 5.6.1.3]
* KLC1 (104259379): kinesin light chain 1 isoform X1 [K10407]
* KLC4 (104263418): kinesin light chain 1-like [K10407]
* DYNC1H1 (104262988): LOW QUALITY PROTEIN: cytoplasmic dynein 1 heavy chain 1 [K10413]
* DYNC1I1 (104250268): cytoplasmic dynein 1 intermediate chain 1 [K10415]
* DYNC1I2 (104258341): cytoplasmic dynein 1 intermediate chain 2 isoform X1 [K10415]
* DYNC1LI1 (104251413): cytoplasmic dynein 1 light intermediate chain 1 [K10416]
* DYNC1LI2 (104252225): cytoplasmic dynein 1 light intermediate chain 2 [K10416]
* DYNC2LI1 (104251190): cytoplasmic dynein 2 light intermediate chain 1 [K10417]
* 104253315: dynein light chain 1, cytoplasmic-like [K10418]
* DYNLL2 (104260234): dynein light chain 2, cytoplasmic [K10418]
* DYNLRB1 (104252639): dynein light chain roadblock-type 1 [K10419]
* DYNLRB2 (104261606): dynein light chain roadblock-type 2 [K10419]
* DYNLT3 (104251962): dynein light chain Tctex-type 3 [K10420]
* DYNLT1 (104263667): dynein light chain Tctex-type 1-like [K10420]
* DCTN3 (104251072): dynactin subunit 3 [K10425]
* DCTN4 (104264224): dynactin subunit 4 isoform X1 [K10426]
* DCTN5 (104252698): dynactin subunit 5 isoform X1 [K10427]
* MYL9 (104257431): myosin regulatory light polypeptide 9 isoform X1 [K12755]
* MYL10 (104263125): myosin regulatory light chain 2B, cardiac muscle isoform [K12756]
* 104252976: myosin regulatory light chain 2, smooth muscle minor isoform isoform X1 [K12757]
* 104263261: myosin regulatory light chain 2, smooth muscle minor isoform-like isoform X1 [K12757]
* TAB3 (104263861): TAK1-binding protein 3 [K12793]
* NLRC4 (104264272): NLR family CARD domain-containing protein 4 [K12805]
* ARHGEF26 (104258552): Rho guanine nucleotide exchange factor 26 [K13744]
* BAK1 (104262102): Bcl-2 homologous antagonist/killer [K14021]
* PLEKHM2 (104264568): pleckstrin homology domain-containing family M member 2 [K15348]
* BIRC2 (104260222): baculoviral IAP repeat-containing protein 2/3 [K16060]
* ACTR1A (104260326): alpha-centractin [K16575]
* ACTR10 (104253843): actin-related protein 10 [K16576]
* ANXA2 (104251216): annexin A2 [K17092]
* ACTR2 (104252164): actin-related protein 2 [K17260]
* EXOC2 (104259195): exocyst complex component 2 [K17637]
* SNX9 (104264464): sorting nexin-9/18/33 [K17923]
* CYTH4 (104256200): cytohesin [K18441]
* CYTH3 (104261555): cytohesin [K18441]
* ACTR3B (104250292): actin-related protein 3B [K18584]
* ACTR3 (104256656): actin-related protein 3 [K18584]
* ELMO2 (104251317): engulfment and cell motility protein 2 [K18985]
* EXOC5 (104256620): exocyst complex component 5 [K19984]
* VPS11 (104256251): vacuolar protein sorting-associated protein 11 [K20179]
* VPS18 (104251869): vacuolar protein sorting-associated protein 18 [K20181]
* VPS33A (104264149): vacuolar protein sorting-associated protein 33A [K20182]
* VPS39 (104250843): Vam6/Vps39-like protein vacuolar protein sorting-associated protein 39 [K20183]
* VPS41 (104254053): vacuolar protein sorting-associated protein 41 [K20184]
* GCC2 (104252102): GRIP and coiled-coil domain-containing protein 2 [K20282]
* PIK3CG (104250646): phosphatidylinositol-4,5-bisphosphate 3-kinase catalytic subunit gamma [K21289; EC 2.7.1.153]
* FYCO1 (104257628): FYVE and coiled-coil domain-containing protein 1 [K21954]
* PLEKHM1 (104261986): pleckstrin homology domain-containing family M member 1 [K23282]
* KPNA4 (104250505): importin subunit alpha-4/3 [K23583]
* KPNA3 (104254483): importin subunit alpha-4/3 [K23583]
* WASL (104258938): neural Wiskott-Aldrich syndrome protein [K23612]
* ABI1 (104252046): abl interactor 1 [K23649]
* 104254238: neuroblast differentiation-associated protein AHNAK [K23934]
* ACBD3 (104257783): Golgi resident protein GCP60 [K23935]
* KPNA1 (104253868): importin subunit alpha-5 isoform X1 [K23940]
